Organism: Prunus avium

Inferred computationally, by protein orthology, from the curated rice pathway; names of forms and residue numbers follow that pathway's proteins.

Steps (the source gives no order):

1. 2-dehydro-3-deoxyphosphooctonate aldolase
Inputs: D-arabinose 5-phosphate + H2O + PEP
Outputs: 3-deoxy-D-manno-octulosonate 8-P + Pi
Takes place in: cytosol
Catalysed by: Homologues of 2-dehydro-3-deoxyphosphooctonate aldolase (LOC_OS12G10784.1), 3-deoxy-8-phosphooctulonate synthase activity (EC 2.5.1.55)
Where:
  D-arabinose 5-phosphate = aldehydo-D-arabinose 5-phosphate
  PEP = phosphonatoenolpyruvate
  3-deoxy-D-manno-octulosonate 8-P = 8-phospho-3-deoxy-D-manno-oct-2-ulosonic acid
  Homologues of 2-dehydro-3-deoxyphosphooctonate aldolase (LOC_OS12G10784.1) = any of Pav_sc0000497.1_g200.1.mk, Pav_sc0000582.1_g300.1.mk

2. 3-deoxy-manno-octulosonate cytidylyltransferase
Inputs: 3-deoxy-D-manno-octulosonate + CTP
Outputs: CMP-3-deoxy-D-manno-octulosonate + PPi
Takes place in: cytosol
Catalysed by: LOC110766762, 3-deoxy-manno-octulosonate cytidylyltransferase activity (EC 2.7.7.38)
Where:
  3-deoxy-D-manno-octulosonate = keto-3-deoxy-D-manno-octulosonic acid
  CMP-3-deoxy-D-manno-octulosonate = CMP-3-deoxy-alpha-D-manno-octulosonic acid

Participating genes (3): LOC110766762, Pav_sc0000497.1_g200.1.mk, Pav_sc0000582.1_g300.1.mk

Name of the pathway: CMP-KDO biosynthesis II (from D-arabinose 5-phosphate)
Plant Reactome R-PAV-1119532; GO: purine deoxyribonucleotide biosynthetic process (GO:0009153)

Parent pathway: Carbohydrate metabolism